RNA polymerase - Sulfolobus sp. E11-6
KEGG pathway sulo03020
Organism: Sulfolobus sp. E11-6 (Prokaryotes > Archaea > Thermoproteota > Sulfolobus)
Projected from a reference pathway through KEGG orthologs, so not all of it need apply to this organism.
Class: Genetic Information Processing > Transcription

[Genes]
  GFS33_02295: DNA-directed RNA polymerase subunit B [K13798; EC 2.7.7.6]
  rpoA1 (GFS33_02300): DNA-directed RNA polymerase subunit A' [K03041; EC 2.7.7.6]
  GFS33_03015: DNA-directed RNA polymerase subunit D [K03047; EC 2.7.7.6]
  GFS33_01940: DNA-directed RNA polymerase subunit L [K03056; EC 2.7.7.6]
  GFS33_01310: DNA-directed RNA polymerase [K03049; EC 2.7.7.6]
  GFS33_02025: DNA-directed RNA polymerase subunit G [K03052; EC 2.7.7.6]
  GFS33_02290: DNA-directed RNA polymerase subunit H [K03053; EC 2.7.7.6]
  GFS33_12770: DNA-directed RNA polymerase subunit K [K03055; EC 2.7.7.6]
  GFS33_03035: DNA-directed RNA polymerase subunit N [K03058; EC 2.7.7.6]
  GFS33_01160: DNA-directed RNA polymerase subunit P [K03059; EC 2.7.7.6]
  GFS33_01395: RNA polymerase Rpo13 [K00960; EC 2.7.7.6]
